# DNA replication - Methanobacterium lacus
KEGG pathway mel03030
Organism: Methanobacterium lacus (Prokaryotes > Archaea > Methanobacteriota > Methanobacterium)
Derived from the reference map by orthology, which does not show that the pathway is active here.
Class: Genetic Information Processing > Replication and repair

Genes
  Metbo_2330: UPF0095 protein [K02316; EC 2.7.7.101]
  Metbo_2431: ribonuclease HII [K03470; EC 3.1.26.4]
  Metbo_0236: DNA polymerase B region [K02319; EC 2.7.7.7]
  Metbo_2171: DNA-directed DNA polymerase [K02319; EC 2.7.7.7]
  Metbo_1576: DNA polymerase B exonuclease [K02319; EC 2.7.7.7]
  Metbo_0115: DNA-directed DNA polymerase [K02323; EC 2.7.7.7]
  Metbo_2532: DNA polymerase II large subunit [K02322; EC 2.7.7.7]
  Metbo_0529: MCM family protein [K10726; EC 5.6.2.3]
  Metbo_1347: DNA primase small subunit [K02683; EC 2.7.7.102]
  Metbo_1346: DNA primase, large subunit [K18882]
  Metbo_0167: Replication factor-A domain protein [K07466]
  Metbo_0205: DNA polymerase sliding clamp [K04802]
  Metbo_0637: Replication factor C small subunit [K04801]
  Metbo_0636: Replication factor C large subunit [K04800]
  Metbo_2068: Flap structure-specific endonuclease [K04799; EC 3.1.-.-]
  Metbo_2463: DNA ligase [K10747; EC 6.5.1.1, 6.5.1.6, 6.5.1.7]
